MRGPRD: predicted functional interactions
Reactome functional interaction network. Organism: Homo sapiens.

MRGPRD has a predicted functional interaction (classifier score) with GPR75 (0.89).